LPS lipid A biosynthesis in Actinacidiphila reveromycinica

Class: Bacterial outer membrane biogenesis. Proteins placed by automatic annotation (unreviewed entries).

Member: glucosamine-1-phosphate N-acetyltransferase (EC 2.3.1.157); UDP-N-acetylglucosamine diphosphorylase (EC 2.7.7.23). Genes: glmU (RVR_3703, A0A7U3USE9)
  alpha-D-glucosamine 1-phosphate + acetyl-CoA = N-acetyl-alpha-D-glucosamine 1-phosphate + CoA + H(+) [RHEA:13725]
  N-acetyl-alpha-D-glucosamine 1-phosphate + UTP + H(+) = UDP-N-acetyl-alpha-D-glucosamine + diphosphate [RHEA:13509]
